Organism: Olea europaea
Source: MapMan bin assignment (PLAZA 5.0)

Genes assigned to this bin (1):
- Oeu022021.1

MapMan bin: Protein modification > phosphorylation > TKL protein kinase superfamily > receptor-like protein kinase (RLCK-XIII)
Identifier: 18.4.1.43
Parent bin: Protein modification > phosphorylation > TKL protein kinase superfamily
